Lipoprotein biosynthesis (diacylglyceryl transfer) in Methylacidiphilum caldifontis

Class: Protein modification. Proteins placed by automatic annotation (unreviewed entries).

Member: phosphatidylglycerol--prolipoprotein diacylglyceryl transferase (EC 2.5.1.145). Genes: lgt (A7Q10_05225, A0A4Y8PIV1)
  L-cysteinyl-[prolipoprotein] + a 1,2-diacyl-sn-glycero-3-phospho-(1'-sn-glycerol) = an S-1,2-diacyl-sn-glyceryl-L-cysteinyl-[prolipoprotein] + sn-glycerol 1-phosphate + H(+) [RHEA:56712]
